A KEGG organism pathway
Organism: Shewanella spartinae (Prokaryotes > Bacteria > other Gammaproteobacteria > Shewanella)
Projected from a reference pathway through KEGG orthologs, so not all of it need apply to this organism.

Genes
* fadD (K0I31_11450): long-chain-fatty-acid--CoA ligase FadD [K01897; EC 6.2.1.3]
* K0I31_13580: long-chain fatty acid--CoA ligase [K01897; EC 6.2.1.3]
* K0I31_14915: AMP-binding protein [K01897; EC 6.2.1.3]
* K0I31_16060: AMP-binding protein [K01897; EC 6.2.1.3]
* K0I31_19710: long-chain fatty acid--CoA ligase [K01897; EC 6.2.1.3]
* K0I31_01485: alanine--glyoxylate aminotransferase family protein [K00830; EC 2.6.1.44, 2.6.1.45, 2.6.1.51]
* K0I31_08115: NADP-dependent isocitrate dehydrogenase [K00031; EC 1.1.1.42]
* K0I31_13420: hydroxymethylglutaryl-CoA lyase [K01640; EC 4.1.3.4]
* katB (K0I31_16545): catalase KatB [K03781; EC 1.11.1.6]
* sodB (K0I31_09475): superoxide dismutase [Fe] [K04564; EC 1.15.1.1]

This pathway is Peroxisome - Shewanella spartinae.
KEGG pathway sspa04146
Class: Cellular Processes > Transport and catabolism

Peroxisomes are essential organelles that play a key role in redox signalling and lipid homeostasis. They contribute to many crucial metabolic processes such as fatty acid oxidation, biosynthesis of ether lipids and free radical detoxification. The biogenesis of peroxisomes starts with the early peroxins PEX3, PEX16 and PEX19 and proceeds via several steps. The import of membrane proteins into peroxisomes needs PEX19 for recognition, targeting and insertion via docking at PEX3. Matrix proteins in the cytosol are recognized by peroxisomal targeting signals (PTS) and transported to the docking complex at the peroxisomal membrane. Peroxisomes' deficiencies lead to severe and often fatal inherited peroxisomal disorders (PD). PDs are usually classified in two groups. The first group is disorders of peroxisome biogenesis which include Zellweger syndrome, and the second group is single peroxisomal enzyme deficiencies.
